A KEGG organism pathway
Organism: Heliomicrobium modesticaldum (Prokaryotes > Bacteria > Clostridia > Heliomicrobium)
The steps and any description are KEGG's general ones. This genome's genes are matched to them by orthology.

Reactions
* Acetyl-CoA => Acetoacetyl-CoA. 2 Acetyl-CoA <=> CoA + Acetoacetyl-CoA (R00238, EC 2.3.1.9). Catalysed by acetyl-CoA C-acetyltransferase: HM1_0896.
* (R)-Methylmalonyl-CoA <=> Succinyl-CoA (R00833, EC 5.4.99.2). Catalysed by methylmalonyl-CoA mutase, N-terminal domain: HM1_0376; methylmalonyl-CoA mutase, C-terminal domain: HM1_0377.
* 2-Phosphoglycolate => Glycolate. 2-Phosphoglycolate + H2O <=> Glycolate + Orthophosphate (R01334, EC 3.1.3.18). Catalysed by phosphoglycolate phosphatase: HM1_0389, gph (HM1_1613).
* Glycolate + Oxygen <=> Glyoxylate + Hydrogen peroxide (R00475, EC 1.1.3.15). Catalysed by glycolate dehydrogenase FAD-linked subunit: glcD (HM1_0364); glycolate dehydrogenase iron-sulfur subunit: HM1_0366.
* Glycine => L-Serine. 5,10-Methylenetetrahydrofolate + Glycine + H2O <=> Tetrahydrofolate + L-Serine (R00945, EC 2.1.2.1). Catalysed by glycine hydroxymethyltransferase: glyA (HM1_1090).
* Hydroxypyruvate => D-Glycerate. D-Glycerate + NAD+ <=> Hydroxypyruvate + NADH + H+ (R01388, EC 1.1.1.26). Catalysed by glyoxylate reductase: gyaR (HM1_0770).
* Citrate <=> cis-Aconitate. Citrate <=> cis-Aconitate + H2O (R01325, EC 4.2.1.3). Catalysed by aconitate hydratase: aco (HM1_0105).
* cis-Aconitate <=> Isocitrate. Isocitrate <=> cis-Aconitate + H2O (R01900, EC 4.2.1.3). Catalysed by aconitate hydratase: aco.
* (S)-Malate <=> Oxaloacetate. (S)-Malate + NAD+ <=> Oxaloacetate + NADH + H+ (R00342, EC 1.1.1.37). Catalysed by malate dehydrogenase: mdh (HM1_1472).
* Glycolate => Glyoxylate. Glycolate + Acceptor <=> Glyoxylate + Reduced acceptor (R00476, EC 1.1.99.14). Catalysed by glycolate dehydrogenase FAD-linked subunit: glcD; glycolate dehydrogenase iron-sulfur subunit: HM1_0366.
* Glycolate <=> Glyoxylate. Glycolate + NAD+ <=> Glyoxylate + NADH + H+ (R00717, EC 1.1.1.26). Catalysed by glyoxylate reductase: gyaR.
* L-Glutamate => L-Glutamine. ATP + L-Glutamate + Ammonia <=> ADP + Orthophosphate + L-Glutamine (R00253, EC 6.3.1.2). Catalysed by glutamine synthetase: glnA (HM1_2353).
* D-Glycerate => 2-Phospho-D-glycerate. D-Glycerate + ATP <=> 2-Phospho-D-glycerate + ADP (R08572, EC 2.7.1.165). Catalysed by glycerate 2-kinase: garK (HM1_0193).
* Acetate => Acetyl-CoA. ATP + Acetate + CoA <=> AMP + Diphosphate + Acetyl-CoA (R00235, EC 6.2.1.1). Catalysed by acetyl-CoA synthetase: acsA (HM1_0951).

Name of this pathway: Glyoxylate and dicarboxylate metabolism - Heliomicrobium modesticaldum
KEGG pathway hmo00630
Class: Metabolism > Carbohydrate metabolism
